# Anks3
Organism: Rattus norvegicus (translated from human by orthology)
Evidence: text mining, prediction, high-throughput screens or automatic expansion of pathway diagrams; not curated as such by hand
Identifier: Q5M9H0
Protein name: Ankyrin repeat and SAM domain-containing protein 3

Text-mined or predicted regulation:
Transcription factors without a cited paper, each regulates transcription of Anks3: A0A8I5ZMQ8, Egr1 [PAZAR, DoRothEA confidence D]; Nr2c2 [ReMap, DoRothEA confidence D]